IMP biosynthesis via de novo pathway in Pterulicium gracile

Class: Purine metabolism. Proteins placed by automatic annotation (unreviewed entries).

Sub-pathway: 5-amino-1-(5-phospho-D-ribosyl)imidazole from N(2)-formyl-N(1)-(5-phospho-D-ribosyl)glycinamide
Step 1 of 2: phosphoribosylformylglycinamidine synthase (EC 6.3.5.3). Genes: BDV98DRAFT_527610 (A0A5C3QMQ7)
  N(2)-formyl-N(1)-(5-phospho-beta-D-ribosyl)glycinamide + L-glutamine + ATP + H2O = 2-formamido-N(1)-(5-O-phospho-beta-D-ribosyl)acetamidine + L-glutamate + ADP + phosphate + H(+) [RHEA:17129]
Step 2 of 2: phosphoribosylformylglycinamidine cyclo-ligase (EC 6.3.3.1); phosphoribosylamine--glycine ligase (EC 6.3.4.13). Genes: BDV98DRAFT_540596 (A0A5C3QWN6)
  2-formamido-N(1)-(5-O-phospho-beta-D-ribosyl)acetamidine + ATP = 5-amino-1-(5-phospho-beta-D-ribosyl)imidazole + ADP + phosphate + H(+) [RHEA:23032]
  5-phospho-beta-D-ribosylamine + glycine + ATP = N(1)-(5-phospho-beta-D-ribosyl)glycinamide + ADP + phosphate + H(+) [RHEA:17453]

Sub-pathway: 5-amino-1-(5-phospho-D-ribosyl)imidazole-4-carboxylate from 5-amino-1-(5-phospho-D-ribosyl)imidazole (carboxylase route)
Step 1 of 1: phosphoribosylaminoimidazole carboxylase (EC 4.1.1.21). Genes: BDV98DRAFT_552078 (A0A5C3QCR2)
  5-amino-1-(5-phospho-D-ribosyl)imidazole-4-carboxylate + H(+) = 5-amino-1-(5-phospho-beta-D-ribosyl)imidazole + CO2 [RHEA:10792]

Sub-pathway: 5-amino-1-(5-phospho-D-ribosyl)imidazole-4-carboxamide from 5-amino-1-(5-phospho-D-ribosyl)imidazole-4-carboxylate
Step 2 of 2: adenylosuccinate lyase (EC 4.3.2.2). Genes: BDV98DRAFT_608482 (A0A5C3QCD7)
  (2S)-2-[5-amino-1-(5-phospho-beta-D-ribosyl)imidazole-4-carboxamido]succinate = 5-amino-1-(5-phospho-beta-D-ribosyl)imidazole-4-carboxamide + fumarate [RHEA:23920]
  N(6)-(1,2-dicarboxyethyl)-AMP = fumarate + AMP [RHEA:16853]

Sub-pathway: N(1)-(5-phospho-D-ribosyl)glycinamide from 5-phospho-alpha-D-ribose 1-diphosphate
Step 1 of 2: amidophosphoribosyltransferase (EC 2.4.2.14). Genes: BDV98DRAFT_565044 (A0A5C3QQ28)
  5-phospho-beta-D-ribosylamine + L-glutamate + diphosphate = 5-phospho-alpha-D-ribose 1-diphosphate + L-glutamine + H2O [RHEA:14905]

Not placed at a step:
Other members. Genes: BDV98DRAFT_511199 (A0A5C3QF79), BDV98DRAFT_566541 (A0A5C3QKH6)
